Glutathione metabolism - Pyrodictium delaneyi
KEGG pathway pdl00480
Organism: Pyrodictium delaneyi (Prokaryotes > Archaea > Thermoproteota > Pyrodictium)
Genes are placed on KEGG's reference pathway by orthology. The organism may not use every step.
Class: Metabolism > Metabolism of other amino acids

[Reactions]
  Cys-Gly => Glycine + L-Cysteine. Cys-Gly + H2O <=> L-Cysteine + Glycine (R00899, EC 3.4.11.1). Catalysed by leucyl aminopeptidase: Pyrde_1851.
  R-S-Cysteinylglycine => S-Substituted L-cysteine + Glycine. R-S-Cysteinylglycine + H2O <=> S-Substituted L-cysteine + Glycine (R04951, EC 3.4.11.1). Catalysed by leucyl aminopeptidase: Pyrde_1851.
  Putrescine => Spermidine. S-Adenosylmethioninamine + Putrescine <=> 5'-Methylthioadenosine + Spermidine (R01920, EC 2.5.1.16). Catalysed by spermidine synthase: Pyrde_0018, Pyrde_0598.
  Cadaverine => Aminopropylcadaverine. S-Adenosylmethioninamine + Cadaverine <=> 5'-Methylthioadenosine + Aminopropylcadaverine (R08359, EC 2.5.1.16). Catalysed by spermidine synthase: Pyrde_0018, Pyrde_0598.
